Vibrio cyclitrophicus 10N.222.45.E8

Carbohydrate-active enzymes of this genome, by CAZy family (locus or protein name [GenBank protein]).
Taxonomy ID: 47951
Lineage: cellular organisms; Bacteria; Pseudomonadati; Pseudomonadota; Gammaproteobacteria; Vibrionales; Vibrionaceae; Vibrio
Glycoside Hydrolases (GH) in 41 proteins; GlycosylTransferases (GT) in 32 proteins; Polysaccharide Lyases (PL) in 12 proteins; Carbohydrate Esterases (CE) in 3 proteins; Auxiliary Activitys (AA) in 1 proteins; Carbohydrate-Binding Modules (CBM) in 16 proteins

GH1 (2): BCS84_23040 [XNI05998.1]; BCS84_16590 [XNI06261.1]
GH2 (2): BCS84_06665 [XNI04962.1]; BCS84_04890 [XNI04623.1]
GH3 (1): BCS84_14140 (NagZ) [XNI03586.1]
GH9 (1): BCS84_04405 [XNI04531.1]
GH13 (5): BCS84_05170 (TreC) [XNI04677.1]; BCS84_17645 [XNI06461.1]; BCS84_18315 [XNI06584.1]; BCS84_16895 [XNI06321.1]; BCS84_01680 [XNI04074.1]
GH18+CBM5 (1): BCS84_15325 [XNI06027.1]
GH18+CBM5+CBM73 (1): BCS84_09745 [XNI02779.1]
GH20 (2): BCS84_12810 [XNI03359.1]; BCS84_04395 [XNI04529.1]
GH23 (5): BCS84_14080 [XNI03574.1]; BCS84_14110 (SltY) [XNI03580.1]; BCS84_18830 [XNI06681.1]; BCS84_03695 (MltC) [XNI04407.1]; BCS84_13310 (MltF) [XNI03436.1]
GH23+CBM50+CBM50+CBM50 (1): BCS84_05395 [XNI04721.1]
GH24 (1): BCS84_06290 [XNI04894.1]
GH32 (1): BCS84_22730 [XNI05936.1]
GH36 (2): BCS84_04855 [XNI04616.1]; BCS84_06680 [XNI04965.1]
GH38 (1): BCS84_19515 (MngB) [XNI05348.1]
GH73 (1): BCS84_12595 (FlgJ) [XNI03318.1]
GH77 (1): BCS84_17000 (MalQ) [XNI06339.1]
GH94 (2): BCS84_23030 [XNI05996.1]; BCS84_04390 [XNI04528.1]
GH102 (1): BCS84_13225 (MltA) [XNI03421.1]
GH103 (1): BCS84_05950 [XNI04830.1]
GH116 (1): BCS84_23020 [XNI05994.1]
GHnc (2): BCS84_08940 [XNI02629.1]; BCS84_04160 [XNI04484.1]
GT1 (1): BCS84_14835 [XNI03719.1]
GT2 (9): BCS84_12735 [XNI03344.1]; BCS84_04830 [XNI04611.1]; BCS84_00510 (fragment) [XNI03861.1]; BCS84_00495 [XNI03858.1]; BCS84_07460 [XNI05113.1]; BCS84_11930 [XNI03197.1]; BCS84_09225 [XNI02685.1]; BCS84_10800 [XNI02980.1]; BCS84_00755 [XNI03908.1]
GT4 (6): BCS84_09220 [XNI02684.1]; BCS84_00750 [XNI03907.1]; BCS84_00520 [XNI03863.1]; BCS84_11935 [XNI03198.1]; BCS84_00535 [XNI03866.1]; BCS84_09195 [XNI02679.1]
GT5 (1): BCS84_07185 (GlgA) [XNI05062.1]
GT9 (1): BCS84_00775 [XNI03911.1]
GT19 (1): BCS84_05350 (LpxB) [XNI04712.1]
GT25 (2): BCS84_00705 [XNI03898.1]; BCS84_00785 [XNI03913.1]
GT28 (1): BCS84_14510 (MurG) [XNI03658.1]
GT30 (1): BCS84_00765 (WaaA) [XNI03909.1]
GT35 (1): BCS84_16995 [XNI06338.1]
GT51 (2): BCS84_02835 [XNI04267.1]; BCS84_04340 (MrcB) [XNI04518.1]
GT119 (2): BCS84_13070 (RodA) [XNI03391.1]; BCS84_14515 (FtsW) [XNI03659.1]
GT121 (2): BCS84_09200 [XNI02680.1]; BCS84_00700 [XNI03897.1]
GTnc (2): BCS84_19895 [XNI05409.1]; BCS84_09210 [XNI02682.1]
PL6 (1): BCS84_08315 [XNI02513.1]
PL7 (4): BCS84_20625 [XNI05545.1]; BCS84_13370 [XNI03447.1]; BCS84_08260 [XNI02502.1]; BCS84_19490 [XNI05344.1]
PL7+PL7 (1): BCS84_08240 [XNI02498.1]
PL15 (2): BCS84_08225 [XNI02496.1]; BCS84_09765 [XNI02783.1]
PL17 (3): BCS84_08160 [XNI02483.1]; BCS84_08165 [XNI02484.1]; BCS84_17370 [XNI06406.1]
CE4 (1): BCS84_22885 (PuuE) [XNI05967.1]
CE9 (1): BCS84_05725 (NagA) [XNI04786.1]
CE11 (1): BCS84_14485 (LpxC) [XNI03653.1]
AA10+CBM5 (1): BCS84_09950 [XNI05257.1]
CBM4+GH9 (1): BCS84_19075 [XNI06727.1]
CBM5+GH18+CBM5 (1): BCS84_19190 [XNI06745.1]
CBM5+GH19 (1): BCS84_13700 [XNI03505.1]
CBM32+PL7 (1): BCS84_08245 [XNI02499.1]
CBM41+CBM48+GH13 (1): BCS84_16890 (PulA) [XNI06789.1]
CBM48+GH13 (2): BCS84_16875 (GlgX) [XNI06318.1]; BCS84_17005 (GlgB) [XNI06340.1]
CBM50 (2): BCS84_04035 (NlpD) [XNI04471.1]; BCS84_01420 [XNI04023.1]
CBM50+CBM50+CBM50 (1): BCS84_00215 [XNI03819.1]